Organism: Latilactobacillus fuchuensis. Proteins placed by automatic annotation (unreviewed entries).

Sub-pathway: D-glyceraldehyde 3-phosphate and glycerone phosphate from D-glucose
Step 2 of 4: glucose-6-phosphate isomerase (EC 5.3.1.9). Genes: pgi (LFUMFP_70060, A0A2N9DYB1)
  alpha-D-glucose 6-phosphate = beta-D-fructose 6-phosphate [RHEA:11816]
Step 3 of 4: 6-phosphofructokinase (EC 2.7.1.11). Genes: pfkA (LFUMFP_250070, A0A2N9DVM1)
  beta-D-fructose 6-phosphate + ATP = beta-D-fructose 1,6-bisphosphate + ADP + H(+) [RHEA:16109]

Sub-pathway: D-glyceraldehyde 3-phosphate from glycerone phosphate
Step 1 of 1: triose-phosphate isomerase (EC 5.3.1.1). Genes: tpiA (LFUMFP_170094, A0A2N9DUD0)
  D-glyceraldehyde 3-phosphate = dihydroxyacetone phosphate [RHEA:18585]

Sub-pathway: pyruvate from D-glyceraldehyde 3-phosphate
Step 2 of 5: phosphoglycerate kinase (EC 2.7.2.3). Genes: pgk (LFUMFP_170093, A0A2N9DUC7)
  (2R)-3-phosphoglycerate + ATP = (2R)-3-phospho-glyceroyl phosphate + ADP [RHEA:14801]
Step 3 of 5: phosphoglycerate mutase (2,3-diphosphoglycerate-dependent) (EC 5.4.2.11); phosphoglycerate mutase (2,3-diphosphoglycerate-independent) (EC 5.4.2.12). Genes: gpmA (LFUMFP_40038, A0A2N9DXG1), gpmA (LFUMFP_90012, A0A2N9DYC9)
  (2R)-2-phosphoglycerate = (2R)-3-phosphoglycerate [RHEA:15901]
Step 4 of 5: phosphopyruvate hydratase (EC 4.2.1.11). Genes: eno (LFUMFP_170095, A0A2N9DUE7)
  (2R)-2-phosphoglycerate = phosphoenolpyruvate + H2O [RHEA:10164]
Step 5 of 5: pyruvate kinase (EC 2.7.1.40). Genes: pyk (LFUMFP_250069, A0A2N9DVL7)
  pyruvate + ATP = phosphoenolpyruvate + ADP + H(+) [RHEA:18157]

Pathway: glycolysis (carbohydrate degradation) in Latilactobacillus fuchuensis.
